FMN biosynthesis in Sapientia aquatica

Class: Cofactor biosynthesis. Proteins placed by automatic annotation (unreviewed entries).

Sub-pathway: FMN from riboflavin (ATP route)
Step 1 of 1: riboflavin kinase (EC 2.7.1.26); FAD synthase (EC 2.7.7.2). Genes: E2I14_05910 (A0A4R5W4J3)
  riboflavin + ATP = FMN + ADP + H(+) [RHEA:14357]
  FMN + ATP + H(+) = FAD + diphosphate [RHEA:17237]
